Organism: Helianthus annuus
Source: MapMan bin assignment (PLAZA 5.0)

Genes assigned to this bin (2):
- HanXRQChr12g0379321
- HanXRQChr03g0061131

MapMan bin: Phytohormone action > signalling peptides > NCRP (non-cysteine-rich-peptide) category > CEP-peptide activity > CEP-precursor polypeptide
Identifier: 11.10.1.3.1
Parent bin: Phytohormone action > signalling peptides > NCRP (non-cysteine-rich-peptide) category > CEP-peptide activity
